Purine nucleoside salvage in Pseudarthrobacter psychrotolerans

Class: Purine metabolism. Proteins placed by automatic annotation (unreviewed entries).

Member: purine-nucleoside phosphorylase (EC 2.4.2.1). Genes: GU243_22845 (A0A6P1NQL5)
  a purine 2'-deoxy-D-ribonucleoside + phosphate = a purine nucleobase + 2-deoxy-alpha-D-ribose 1-phosphate [RHEA:36431]
